Peptidoglycan recycling in Micromonospora deserti

Class: Cell wall biogenesis. Proteins placed by automatic annotation (unreviewed entries).

Member: anhydro-N-acetylmuramic acid kinase (EC 2.7.1.170). Genes: anmK (C1I99_18410, A0A2W2C7G1)
  1,6-anhydro-N-acetyl-beta-muramate + ATP + H2O = N-acetyl-D-muramate 6-phosphate + ADP + H(+) [RHEA:24952]
